Organism: Hyphococcus luteus. Proteins placed by automatic annotation (unreviewed entries).

Sub-pathway: L-threonine from L-aspartate
Step 1 of 5: aspartate kinase (EC 2.7.2.4). Genes: CW354_19395 (A0A2S7K1W3)
  L-aspartate + ATP = 4-phospho-L-aspartate + ADP [RHEA:23776]
Step 2 of 5: aspartate-semialdehyde dehydrogenase (EC 1.2.1.11). Genes: asd (CW354_09860, A0A2S7K7Y9)
  L-aspartate 4-semialdehyde + phosphate + NADP(+) = 4-phospho-L-aspartate + NADPH + H(+) [RHEA:24284]
Step 5 of 5: threonine synthase (EC 4.2.3.1). Genes: CW354_12100 (A0A2S7K4U9)
  O-phospho-L-homoserine + H2O = L-threonine + phosphate [RHEA:10840]

Not placed at a step:
Other members. Genes: CW354_21705 (A0A2S7JZ76)

Pathway: L-threonine biosynthesis (amino-acid biosynthesis) in Hyphococcus luteus.
